# Selenocompound metabolism - Enterobacter ludwigii EcWSU1
KEGG pathway eec00450
Organism: Enterobacter ludwigii EcWSU1 (Prokaryotes > Bacteria > Enterobacteria > Enterobacter)
Derived from the reference map by orthology, which does not show that the pathway is active here.
Class: Metabolism > Metabolism of other amino acids

Reactions
* L-Selenocysteine => L-Alanine + Hydrogen selenide. L-Selenocysteine + Reduced acceptor <=> Hydrogen selenide + L-Alanine + Acceptor (R03599, EC 4.4.1.16). Catalysed by cysteine desulfurase / selenocysteine lyase: sufS (EcWSU1_01863).
* Hydrogen selenide => Selenophosphoric acid. ATP + Hydrogen selenide + H2O <=> AMP + Selenophosphoric acid + Orthophosphate (R03595, EC 2.7.9.3). Catalysed by selenide, water dikinase: selD (EcWSU1_01765).
* L-Seryl-tRNA(Sec) + Selenophosphoric acid => L-Selenocysteinyl-tRNA(Sec). L-Seryl-tRNA(Sec) + Selenophosphoric acid <=> L-Selenocysteinyl-tRNA(Sec) + Orthophosphate (R08219, EC 2.9.1.1). Catalysed by L-seryl-tRNA(Ser) seleniumtransferase: selA (EcWSU1_00145), selA (EcWSU1_00446).
* Selenate => Adenylyl selenate. ATP + Selenate <=> Diphosphate + Adenylyl selenate (R04929, EC 2.7.7.4). Catalysed by sulfate adenylyltransferase subunit 1: cysN (EcWSU1_03573); sulfate adenylyltransferase subunit 2: cysD (EcWSU1_03574).
* Se-Methyl-L-selenocysteine => Methaneselenol. Se-Methyl-L-selenocysteine + H2O <=> Pyruvate + Ammonia + Methaneselenol (R09366, EC 4.4.1.1). Catalysed by cystathionine gamma-lyase: metC (EcWSU1_01869).
* L-Selenocysteine => L-Selenocystathionine. O-Phosphorylhomoserine + L-Selenocysteine <=> L-Selenocystathionine + Orthophosphate (R04944, EC 2.5.1.48). Catalysed by cystathionine gamma-synthase: metB (EcWSU1_04423).
* L-Selenocystathionine => Selenohomocysteine. L-Selenocystathionine + H2O <=> Selenohomocysteine + Ammonia + Pyruvate (R04941, EC 4.4.1.13). Catalysed by cysteine-S-conjugate beta-lyase: metC (EcWSU1_03794); cysteine-S-conjugate beta-lyase: malY (EcWSU1_01934), patB (EcWSU1_03946).
* Selenohomocysteine => L-Selenomethionine. Selenohomocysteine + 5-Methyltetrahydropteroyltri-L-glutamate <=> L-Selenomethionine + Tetrahydropteroyltri-L-glutamate (R09365, EC 2.1.1.13, 2.1.1.14). Catalysed by 5-methyltetrahydrofolate--homocysteine methyltransferase: metH (EcWSU1_00237); 5-methyltetrahydropteroyltriglutamate--homocysteine methyltransferase: metE (EcWSU1_02095), metE (EcWSU1_04351).
* L-Selenomethionine => Methaneselenol. L-Selenomethionine + H2O <=> Methaneselenol + Ammonia + 2-Oxobutanoate (R04770, EC 4.4.1.1). Catalysed by cystathionine gamma-lyase: metC.
* L-Selenomethionine => Selenomethionyl-tRNA(Met). ATP + L-Selenomethionine + tRNA(Met) <=> AMP + Diphosphate + Selenomethionyl-tRNA(Met) (R04773, EC 6.1.1.10). Catalysed by methionyl-tRNA synthetase: metG (EcWSU1_03034).
* L-Selenocysteine => L-Selenocystathionine. O-Succinyl-L-homoserine + L-Selenocysteine <=> L-Selenocystathionine + Succinate (R04946, EC 2.5.1.48). Catalysed by cystathionine gamma-synthase: metB.
* Selenate => Selenite. Selenite + H2O + Ferricytochrome c <=> Selenate + Ferrocytochrome c (R07229, EC 1.97.1.9). Catalysed by Tat-targeted selenate reductase subunit YnfE: ynfE (EcWSU1_02007).
* Selenite => Hydrogen selenide. Hydrogen selenide + 3 NADP+ + 3 H2O <=> Selenite + 3 NADPH + 5 H+ (R03596, EC 1.8.1.9). Catalysed by thioredoxin reductase (NADPH): trxB (EcWSU1_01472).
* Methylselenic acid => Methaneselenol. 2 NADPH + 2 H+ + Methylselenic acid <=> 2 NADP+ + 2 H2O + Methaneselenol (R09372, EC 1.8.1.9). Catalysed by thioredoxin reductase (NADPH): trxB.
